Riboflavin metabolism in Geoglobus acetivorans
Subsystem of KBase model GCF_000789255.1, a genome-scale metabolic model of Geoglobus acetivorans. It holds 9 reactions and 5 genes.
The model file names no subsystems; reactions are grouped by the subsystem or pathway that their identifiers have in BiGG, VMH, KEGG or MetaCyc, so a group may be only a fragment of its pathway.

reaction | equation | compartment | EC | gene rule | PMID
rxn05040_c0: D-ribulose 5-phosphate formate-lyase (L-3,4-dihydroxybutan-2-one 4-phosphate-forming) | D-Ribulose5-phosphate -> Formate + H+ + 3-4-dihydroxy-2-butanone4-phosphate | cytosol | 4.1.99.12 | ribA and ribB | -
rxn03080_c0: 5-amino-6-(D-ribitylamino)uracil butanedionetransferase | 4--1-D-Ribitylamino-5-aminouracil + 3-4-dihydroxy-2-butanone4-phosphate <-> 2 H2O + Phosphate + H+ + 6-7-Dimethyl-8--1-D-ribityllumazine | cytosol | 2.5.1.78 | ribH | -
rxn00048_c0: 6,7-Dimethyl-8-(1-D-ribityl)lumazine:6,7-dimethyl-8-(1-D-ribityl)lumazine 2,3-butanediyltransferase | H+ + 2 6-7-Dimethyl-8--1-D-ribityllumazine -> Riboflavin + 4--1-D-Ribitylamino-5-aminouracil | cytosol | 2.5.1.9 | ribC | -
rxn00392_c0: ATP:riboflavin 5'-phosphotransferase | ATP + Riboflavin -> ADP + FMN + H+ | cytosol | 2.7.1.26 | - | -
rxn00122_c0: ATP:FMN adenylyltransferase | ATP + FMN -> PPi + FAD | cytosol | 2.7.7.2 | - | -
rxn00300_c0: GTP 7,8-8,9-dihydrolase (diphosphate-forming) | 3 H2O + GTP -> PPi + Formate + 3 H+ + 2,5-Diamino-6-(5'-phosphoribosylamino)-4-pyrimidineone | cytosol | 3.5.4.25 | ribA | -
rxn02475_c0: 2,5-Diamino-6-hydroxy-4-(5-phosphoribosylamino)-pyrimidine 2-aminohydrolase | H2O + H+ + 2,5-Diamino-6-(5'-phosphoribosylamino)-4-pyrimidineone -> NH3 + 5-Amino-6--5-phosphoribosylaminouracil | cytosol | 3.5.4.26 | GACE_RS05105 | -
rxn02474_c0: 5-amino-6-(5-phosphoribitylamino)uracil:NADP+ 1'-oxidoreductase | NADP + 5-Amino-6--5-phosphoribitylaminouracil <-> NADPH + H+ + 5-Amino-6--5-phosphoribosylaminouracil | cytosol | 1.1.1.193 | GACE_RS05105 | -
rxn05039_c0: pyrimidine phosphatase | H2O + 5-Amino-6--5-phosphoribitylaminouracil -> Phosphate + 4--1-D-Ribitylamino-5-aminouracil | cytosol | 3.1.3.-, 3.1.3.104 | - | -

Genes: ribA, ribB, ribH, ribC, GACE_RS05105